A KEGG organism pathway
Organism: Erythrobacteraceae bacterium WH01K (Prokaryotes > Bacteria > Alphaproteobacteria > unclassified Erythrobacteraceae)
Derived from the reference map by orthology, which does not show that the pathway is active here.
Only part of this genome's gene assignments is listed here.

## Genes
thyA (PF049_08155): thymidylate synthase [K00560; EC 2.1.1.45]

Name of this pathway: Folate transport and metabolism - Erythrobacteraceae bacterium WH01K
KEGG pathway ebk04981
Class: Organismal Systems > Digestive system
